Pathway: Riboflavin metabolism - Thermomonospora curvata
KEGG pathway tcu00740
Organism: Thermomonospora curvata (Prokaryotes > Bacteria > Actinomycetota > Thermomonospora)
The steps and any description are KEGG's general ones. This genome's genes are matched to them by orthology.
Class: Metabolism > Metabolism of cofactors and vitamins

[Riboflavin biosynthesis, plants and bacteria, GTP => riboflavin/FMN/FAD (module M00125, partly present)]
1) GTP => 2,5-Diamino-6-(5-phospho-D-ribosylamino)pyrimidin-4(3H)-one. GTP + 4 H2O <=> Formate + 2,5-Diamino-6-(5-phospho-D-ribosylamino)pyrimidin-4(3H)-one + 2 Orthophosphate (R00425, EC 3.5.4.25). Catalysed by 3,4-dihydroxy 2-butanone 4-phosphate synthase / GTP cyclohydrolase II: Tcur_2995.
2) 2,5-Diamino-6-(5-phospho-D-ribosylamino)pyrimidin-4(3H)-one => 5-Amino-6-(5'-phosphoribosylamino)uracil. Reaction R03459. No gene is listed for this step.
3) 5-Amino-6-(5'-phosphoribosylamino)uracil => 5-Amino-6-(5'-phospho-D-ribitylamino)uracil. Reaction R03458. No gene is listed for this step.
4) 5-Amino-6-(5'-phospho-D-ribitylamino)uracil => 5-Amino-6-(1-D-ribitylamino)uracil. Reaction R07280. No gene is listed for this step.
5) New starting compound: D-Ribulose 5-phosphate => L-3,4-Dihydroxybutan-2-one 4-phosphate. D-Ribulose 5-phosphate <=> L-3,4-Dihydroxybutan-2-one 4-phosphate + Formate (R07281, EC 4.1.99.12). Catalysed by 3,4-dihydroxy 2-butanone 4-phosphate synthase / GTP cyclohydrolase II: Tcur_2995.
6) 5-Amino-6-(1-D-ribitylamino)uracil + L-3,4-Dihydroxybutan-2-one 4-phosphate => 6,7-Dimethyl-8-(D-ribityl)lumazine. 5-Amino-6-(1-D-ribitylamino)uracil + L-3,4-Dihydroxybutan-2-one 4-phosphate <=> 6,7-Dimethyl-8-(D-ribityl)lumazine + 2 H2O + Orthophosphate (R04457, EC 2.5.1.78). Catalysed by 6,7-dimethyl-8-ribityllumazine synthase: Tcur_2994.
7) 6,7-Dimethyl-8-(D-ribityl)lumazine => Riboflavin. 2 6,7-Dimethyl-8-(D-ribityl)lumazine <=> Riboflavin + 5-Amino-6-(1-D-ribitylamino)uracil (R00066, EC 2.5.1.9). Catalysed by riboflavin synthase: Tcur_2996.
8) Riboflavin => FMN. ATP + Riboflavin <=> ADP + FMN (R00549, EC 2.7.1.26). Catalysed by riboflavin kinase / FMN adenylyltransferase: Tcur_3326.
9) FMN => FAD. ATP + FMN <=> Diphosphate + FAD (R00161, EC 2.7.7.2). Catalysed by riboflavin kinase / FMN adenylyltransferase: Tcur_3326.

[Further reactions]
FMN => Reduced FMN. Reduced FMN + NADP+ <=> FMN + NADPH + H+ (R05706, EC 1.5.1.38). Catalysed by FMN reductase: Tcur_0471.
